Virion - Herpesvirus - Macrotis lagotis (bilby)
KEGG pathway mlao03266
Organism: Macrotis lagotis (bilby) (Eukaryotes > Animals > Mammals > other Metatheria)
Projected from a reference pathway through KEGG orthologs, so not all of it need apply to this organism.
Only part of this genome's gene assignments is listed here.
Class: Genetic Information Processing > Information processing in viruses

## Genes
- IDE (141521146): insulysin [K01408; EC 3.4.24.56]
- NECTIN1 (141507533): poliovirus receptor-related protein 1 [K06081]
- ITGA5 (141514711): integrin alpha 5 [K06484]
- ITGB3 (141514005): integrin beta 3 [K06493]
- 141509631: poliovirus receptor-related protein 2 [K06531]
- IGF2R (141488150): insulin-like growth factor 2 receptor [K06564]
